A KEGG organism pathway
Organism: Desulfobulbus oligotrophicus (Prokaryotes > Bacteria > Thermodesulfobacteriota > Desulfobulbus)
The steps and any description are KEGG's general ones. This genome's genes are matched to them by orthology.

Reaction sequence 1 (genes listed for only part of it):
Step 1: Acetyl-CoA + Oxaloacetate <=> Citrate. Citrate + CoA <=> Acetyl-CoA + H2O + Oxaloacetate (R00351, EC 2.3.3.1, 2.3.3.5). Catalysed by citrate synthase: HP555_06935; 2-methylcitrate synthase: HP555_05930.
Step 2: Citrate <=> Isocitrate. Citrate <=> cis-Aconitate + H2O (R01325, EC 4.2.1.3). Catalysed by aconitate hydratase 2 / 2-methylisocitrate dehydratase: HP555_05180; aconitate hydratase A / 2-methylisocitrate dehydratase: acnA (HP555_05035). Then: Isocitrate <=> cis-Aconitate + H2O (R01900, EC 4.2.1.3). Catalysed by aconitate hydratase 2 / 2-methylisocitrate dehydratase: HP555_05180; aconitate hydratase A / 2-methylisocitrate dehydratase: acnA. Alternatively: Citrate <=> Isocitrate (R01324, EC 4.2.1.3). Catalysed by aconitate hydratase 2 / 2-methylisocitrate dehydratase: HP555_05180; aconitate hydratase A / 2-methylisocitrate dehydratase: acnA.
Step 3: Isocitrate => 2-Oxoglutarate. Isocitrate + NADP+ <=> Oxalosuccinate + NADPH + H+ (R01899, EC 1.1.1.42). Catalysed by isocitrate dehydrogenase: icd (HP555_04505). Then: Oxalosuccinate <=> 2-Oxoglutarate + CO2 (R00268, EC 1.1.1.42). Catalysed by isocitrate dehydrogenase: icd. Alternatively: Isocitrate + NADP+ <=> 2-Oxoglutarate + CO2 + NADPH + H+ (R00267, EC 1.1.1.42). Catalysed by isocitrate dehydrogenase: icd.
Step 4: 2-Oxoglutarate + Enzyme N6-(lipoyl)lysine => [Dihydrolipoyllysine-residue succinyltransferase] S-succinyldihydrolipoyllysine. Reaction R00621 then R03316 or R01700. No gene is listed for this step.
Step 5: [Dihydrolipoyllysine-residue succinyltransferase] S-succinyldihydrolipoyllysine <=> Succinyl-CoA + Enzyme N6-(dihydrolipoyl)lysine. Reaction R02570. No gene is listed for this step.
Step 6: Enzyme N6-(dihydrolipoyl)lysine <=> Enzyme N6-(lipoyl)lysine. Reaction R07618. No gene is listed for this step.
  Alternative to steps 4-5: 2-Oxoglutarate <=> Succinyl-CoA. 2 Reduced ferredoxin + Succinyl-CoA + CO2 + 2 H+ <=> 2 Oxidized ferredoxin + 2-Oxoglutarate + CoA (R01197, EC 1.2.7.11, 1.2.7.3). Catalysed by 2-oxoglutarate/2-oxoacid ferredoxin oxidoreductase subunit alpha: HP555_01025, HP555_08855; 2-oxoglutarate/2-oxoacid ferredoxin oxidoreductase subunit beta: HP555_01020, HP555_08860; 2-oxoglutarate ferredoxin oxidoreductase subunit delta: HP555_08850; 2-oxoglutarate ferredoxin oxidoreductase subunit gamma: HP555_08865.
Step 7: Succinyl-CoA <=> Succinate. ATP + Succinate + CoA <=> ADP + Orthophosphate + Succinyl-CoA (R00405, EC 6.2.1.5). Catalysed by succinyl-CoA synthetase alpha subunit: sucD (HP555_13820); succinyl-CoA synthetase beta subunit: sucC (HP555_13825).
Step 8: Succinate <=> Fumarate. Quinone + Succinate <=> Hydroquinone + Fumarate (R02164, EC 1.3.5.1). Catalysed by succinate dehydrogenase flavoprotein subunit: HP555_13765; succinate dehydrogenase iron-sulfur subunit: HP555_13770; succinate dehydrogenase cytochrome b subunit: HP555_13760.
Step 9: Fumarate <=> (S)-Malate. (S)-Malate <=> Fumarate + H2O (R01082, EC 4.2.1.2). Catalysed by fumarate hydratase, class I: HP555_03695; fumarate hydratase, class II: fumC (HP555_03550).
Step 10: (S)-Malate <=> Oxaloacetate. (S)-Malate + NAD+ <=> Oxaloacetate + NADH + H+ (R00342, EC 1.1.1.37). Catalysed by malate dehydrogenase: HP555_06810.

Further reactions:
  Pyruvate <=> Acetyl-CoA. 2 Reduced ferredoxin + Acetyl-CoA + CO2 + 2 H+ <=> 2 Oxidized ferredoxin + Pyruvate + CoA (R01196, EC 1.2.7.1, 1.2.7.11). Catalysed by 2-oxoglutarate/2-oxoacid ferredoxin oxidoreductase subunit alpha: HP555_01025, HP555_08855; 2-oxoglutarate/2-oxoacid ferredoxin oxidoreductase subunit beta: HP555_01020, HP555_08860; pyruvate-ferredoxin/flavodoxin oxidoreductase: nifJ (HP555_00480).
  Oxaloacetate => Phosphoenolpyruvate. GTP + Oxaloacetate <=> GDP + Phosphoenolpyruvate + CO2 (R00431, EC 4.1.1.32). Catalysed by phosphoenolpyruvate carboxykinase (GTP): HP555_04225.
  Oxaloacetate => Phosphoenolpyruvate. ITP + Oxaloacetate <=> IDP + Phosphoenolpyruvate + CO2 (R00726, EC 4.1.1.32). Catalysed by phosphoenolpyruvate carboxykinase (GTP): HP555_04225.
  Pyruvate => Oxaloacetate. ATP + Pyruvate + HCO3- <=> ADP + Orthophosphate + Oxaloacetate (R00344, EC 6.4.1.1). Catalysed by pyruvate carboxylase subunit B: HP555_13805.

The pathway described above: Citrate cycle (TCA cycle) - Desulfobulbus oligotrophicus
KEGG pathway dog00020
Class: Metabolism > Carbohydrate metabolism

The citrate cycle (TCA cycle, Krebs cycle) is an important aerobic pathway for the final steps of the oxidation of carbohydrates and fatty acids. The cycle starts with acetyl-CoA, the activated form of acetate, derived from glycolysis and pyruvate oxidation for carbohydrates and from beta oxidation of fatty acids. The two-carbon acetyl group in acetyl-CoA is transferred to the four-carbon compound of oxaloacetate to form the six-carbon compound of citrate. In a series of reactions two carbons in citrate are oxidized to CO2 and the reaction pathway supplies NADH for use in the oxidative phosphorylation and other metabolic processes. The pathway also supplies important precursor metabolites including 2-oxoglutarate. At the end of the cycle the remaining four-carbon part is transformed back to oxaloacetate. According to the genome sequence data, many organisms seem to lack genes for the full cycle, but contain genes for specific segments.

Modules complete in this genome:
  Citrate cycle, first carbon oxidation, oxaloacetate => 2-oxoglutarate (M00010)
  Citrate cycle, second carbon oxidation, 2-oxoglutarate => oxaloacetate (M00011)
  Gluconeogenesis, oxaloacetate => fructose-6P (M00003)
  Citrate cycle (TCA cycle, Krebs cycle) (M00009)
  Pyruvate oxidation, pyruvate => acetyl-CoA (M00307)
